Lipid metabolism > glycerolipid biosynthesis > phosphatidylethanolamine > mitochondrial phosphatidylserine decarboxylation pathway
Helianthus annuus, MapMan bin assignment (PLAZA 5.0)

Identifier: 5.2.4.3
Parent bin: Lipid metabolism > glycerolipid biosynthesis > phosphatidylethanolamine
Child terms with annotated genes: Lipid metabolism > glycerolipid biosynthesis > phosphatidylethanolamine > mitochondrial phosphatidylserine decarboxylation pathway > phosphatidylserine-transfer-dependent route (3); Lipid metabolism > glycerolipid biosynthesis > phosphatidylethanolamine > mitochondrial phosphatidylserine decarboxylation pathway > membrane juxtaposition-dependent route (5); Lipid metabolism > glycerolipid biosynthesis > phosphatidylethanolamine > mitochondrial phosphatidylserine decarboxylation pathway > phosphatidylserine decarboxylase (1)

Lipid metabolism > glycerolipid biosynthesis > phosphatidylethanolamine > mitochondrial phosphatidylserine decarboxylation pathway > phosphatidylserine-transfer-dependent route (3):
- HanXRQChr14g0453051
- HanXRQChr02g0036871
- HanXRQChr10g0309781

Lipid metabolism > glycerolipid biosynthesis > phosphatidylethanolamine > mitochondrial phosphatidylserine decarboxylation pathway > membrane juxtaposition-dependent route (5):
- HanXRQChr02g0036591
- HanXRQChr02g0041141
- HanXRQChr04g0101791
- HanXRQChr05g0144311
- HanXRQChr13g0402341

Lipid metabolism > glycerolipid biosynthesis > phosphatidylethanolamine > mitochondrial phosphatidylserine decarboxylation pathway > phosphatidylserine decarboxylase (1):
HanXRQChr16g0510961
